Cell wall organisation > hemicellulose > xylan > biosynthesis > xylosyltransferase activities > xylosyltransferase (IRX14)
Oryza sativa ssp. indica, MapMan bin assignment (PLAZA 5.0)

Identifier: 21.2.2.1.3.3
Parent bin: Cell wall organisation > hemicellulose > xylan > biosynthesis > xylosyltransferase activities

Genes assigned to this bin (2):
- OsR498G0613212900.01
- OsR498G0409391400.01
